EMBL GEMs Saprospira grandis str Lewin: Alternate Carbon Metabolism
Organism: Saprospira grandis str Lewin
40 reactions and 32 genes.
The model file names no subsystems; reactions are grouped by the subsystem or pathway that their identifiers have in BiGG, VMH, KEGG or MetaCyc, so a group may be only a fragment of its pathway.

reaction | equation | compartment | EC | gene rule | PMID
S-Propane-1,2-diol facilitated transport | (S)-Propane-1,2-diol [extracellular space] <=> (S)-Propane-1,2-diol [cytosol] | several | - | - | -
Lacaldehyde reductase (S-propane-1,2-diol forming) | H+ + L-Lactaldehyde + NADH <=> (S)-Propane-1,2-diol + NAD+ | cytosol | 1.1.1.77 | WP_015692971.1 | -
Arabinose-5-phosphate isomerase | D-Ribulose 5-phosphate <=> D-Arabinose 5-phosphate | cytosol | 5.3.1.13 | WP_015692620.1 | -
Alcohol dehydrogenase (glycerol) | D-Glyceraldehyde + H+ + NADH <=> Glycerol + NAD+ | cytosol | 1.1.1.72 | - | -
Glycerol kinase | ATP + Glycerol => ADP + Glycerol 3-phosphate + H+ | cytosol | 2.7.1.30 | WP_014373054.1 | -
Glycerol-3-phosphate dehydrogenase (NADP) | Glycerol 3-phosphate + NADP+ <=> Dihydroxyacetone phosphate + H+ + NADPH | cytosol | 1.1.1.94 | WP_015693910.1 | -
Tagatose-bisphosphate aldolase | D-Tagatose 1,6-biphosphate <=> Dihydroxyacetone phosphate + Glyceraldehyde 3-phosphate | cytosol | 4.1.2.40 | - | -
Aldehyde dehydrogenase (propanal, NADP) | H2O + NADP+ + Propanal => 2 H+ + NADPH + Propionate (n-C3:0) | cytosol | - | WP_015692251.1 | -
Acetate-CoA ligase (ADP-forming) | ATP + CoA + Propionate (n-C3:0) => ADP + Phosphate + Propanoyl-CoA | cytosol | 6.2.1.13 | WP_015693767.1 | -
Propanoyl-CoA: succinate CoA-transferase | Propanoyl-CoA + Succinate => Propionate (n-C3:0) + Succinyl-CoA | cytosol | 2.8.3.1 | - | -
Methylmalonyl-CoA mutase | Succinyl-CoA => (S)-Methylmalonyl-CoA | cytosol | - | WP_015692173.1 | -
Methylmalonyl-CoA decarboxylase | H+ + (S)-Methylmalonyl-CoA => CO2 + Propanoyl-CoA | cytosol | 4.1.1.9 | - | -
Methylmalonyl-CoA epimerase | (R)-Methylmalonyl-CoA <=> (S)-Methylmalonyl-CoA | cytosol | 5.1.99.1 | WP_014373539.1 | -
Methylmalonyl-CoA mutase | Succinyl-CoA => (R)-Methylmalonyl-CoA | cytosol | 5.4.99.2 | WP_015692173.1 or (WP_015692173.1 and WP_015692916.1) | -
3-oxoacid CoA-transferase (Succinyl-CoA: 3-methylbutanoate) | Succinyl-CoA + 3-Methylbutanoic acid <=> Succinate + Isovaleryl-CoA | cytosol | - | - | -
4-methyl-2-oxopentaoate dehydrogenase (ferredoxin) | 4-Methyl-2-oxopentanoate + CoA + Ferredoxin (oxidized form 4:2) <=> CO2 + H+ + Isovaleryl-CoA + Ferredoxin (reduced form 4:2) | cytosol | - | - | -
3-methyl-2-oxopentanoate dehydrogenase (ferredoxin) | (S)-3-Methyl-2-oxopentanoate + CoA + Ferredoxin (oxidized form 4:2) <=> CO2 + H+ + 2-Methylbutanoyl-CoA + Ferredoxin (reduced form 4:2) | cytosol | - | - | -
L-fucose isomerase | D Arabinose <=> D-Ribulose | cytosol | 5.3.1.3 | WP_015692472.1 | -
3,5-cyclic-nucleotide phosphodiesterase | H2O + Cyclic diguanosine monophosphate => H+ + 5-Phosphoguanylyl(3->5)guanosine | cytosol | - | WP_015691156.1 or WP_015692216.1 | -
Formyl-CoA Transferase | Formyl-CoA + Oxalate <=> Formate + Oxalyl-CoA | cytosol | 2.8.3.16 | WP_014373576.1 | -
Galactitol-1-phosphate dehydrogenase | Galactitol 1-phosphate + NAD+ <=> H+ + NADH + D-Tagatose 6-phosphate | cytosol | 1.1.1.251, 1.1.1. | - | -
Phosphofructokinase | ATP + D-Tagatose 6-phosphate => ADP + H+ + D-Tagatose 1,6-biphosphate | cytosol | 2.7.1.56 | WP_015692330.1 | -
Hydroxypyruvate reductase (NADH) | H+ + Hydroxypyruvate + NADH => (R)-Glycerate + NAD+ | cytosol | 1.1.1.81 | WP_014373584.1 or WP_015692282.1 | -
Ketoinositol reductase | Myo-Inositol + NADP+ <=> H+ + NADPH + 2-Inosose | cytosol | - | - | -
Lactaldehyde dehydrogenase | H2O + L-Lactaldehyde + NAD+ => 2 H+ + L-Lactate + NADH | cytosol | 1.2.1.22 | WP_015692251.1 | -
Ring 1,2-phenylacetyl-CoA epoxidase (NADPH) | H+ + NADPH + O2 + Phenylacetyl-CoA => H2O + NADP+ + Ring 1,2-epoxyphenylacetyl-CoA | cytosol | - | WP_002656138.1 and WP_015695528.1 and WP_015695529.1 and WP_015695530.1 and WP_015695532.1 | -
Ring 1,2-epoxyphenylacetyl-CoA isomerase (oxepin-CoA forming) | Ring 1,2-epoxyphenylacetyl-CoA <=> 2-oxepin-2(3H)-ylideneacetyl-CoA | cytosol | - | WP_015695533.1 | -
Oxepin-CoA hydrolase/ 3-oxo-5,6-dehydrosuberyl-CoA semialdehyde dehydrogenase (NADP+) | 2-oxepin-2(3H)-ylideneacetyl-CoA + 2 H2O + NADP+ => 3-oxo-5,6-dehydrosuberyl-CoA + 2 H+ + NADPH | cytosol | - | WP_015695537.1 | -
3-oxo-5,6-dehydrosuberyl-CoA thiolase | 3-oxo-5,6-dehydrosuberyl-CoA + CoA => 2,3-dehydroadipyl-CoA + Acetyl-CoA | cytosol | 2.3.1.223 | WP_015695533.1 and WP_015695536.1 | -
2,3-dehydroadipyl-CoA hydratase | 2,3-dehydroadipyl-CoA + H2O <=> (3S)-3-Hydroxyadipyl-CoA | cytosol | 4.2.1.17 | - | -
3-hydroxyadipyl-CoA dehydrogenase (NAD+) | (3S)-3-Hydroxyadipyl-CoA + NAD+ <=> H+ + NADH + 3-Oxoadipyl-CoA | cytosol | 1.1.1.35 | - | -
Phosphoglucomutase | D-Glucose 1-phosphate <=> D-Glucose 6-phosphate | cytosol | 5.4.2.5 | WP_015693652.1 or WP_015694393.1 | -
Phosphomannomutase | D-Mannose 1-phosphate <=> D-Mannose 6-phosphate | cytosol | 5.4.2.8 | WP_015693530.1 or WP_015694393.1 | -
Mannose-6-phosphate isomerase | D-Mannose 6-phosphate <=> D-Fructose 6-phosphate | cytosol | 5.3.1.8 | WP_015692144.1 | -
Phosphopentomutase | Alpha-D-Ribose 1-phosphate <=> Alpha-D-Ribose 5-phosphate | cytosol | 5.4.2, 5.4.2.2, 5.4.2.7 | WP_015694393.1 | -
Phosphopentomutase 2 (deoxyribose) | 2-Deoxy-D-ribose 1-phosphate <=> 2-Deoxy-D-ribose 5-phosphate | cytosol | 5.4.2.7 | - | -
Deoxyribose-phosphate aldolase | 2-Deoxy-D-ribose 5-phosphate => Acetaldehyde + Glyceraldehyde 3-phosphate | cytosol | 4.1.2.4 | WP_015692126.1 | -
Aldehyde dehydrogenase (acetaldehyde, NAD) | Acetaldehyde + H2O + NAD+ => Acetate + 2 H+ + NADH | cytosol | 1.2.1.5 | WP_015692251.1 or WP_015692810.1 or WP_015692971.1 | -
Aldehyde dehydrogenase (acetaldehyde, NADP) | Acetaldehyde + H2O + NADP+ => Acetate + 2 H+ + NADPH | cytosol | 1.2.1.5 | WP_015692251.1 | -
UDPglucose 4-epimerase | UDPglucose <=> UDPgalactose | cytosol | 5.1.3.2 | WP_014373621.1 or WP_015692551.1 | -